Lysine biosynthesis - Candidatus Kaiserbacteria bacterium NC_groundwater_79_Ag_B-0.1um_58_26
KEGG pathway kbn00300
Organism: Candidatus Kaiserbacteria bacterium NC_groundwater_79_Ag_B-0.1um_58_26 (Prokaryotes > Bacteria > Bacteria incertae sedis > Bacteria candidate phyla)
Projected from a reference pathway through KEGG orthologs, so not all of it need apply to this organism.
Class: Metabolism > Amino acid metabolism

Lysine biosynthesis, DAP aminotransferase pathway, aspartate => lysine (module M00527, partly present)
1) L-Aspartate => 4-Phospho-L-aspartate. ATP + L-Aspartate <=> ADP + 4-Phospho-L-aspartate (R00480, EC 2.7.2.4). Catalysed by aspartate kinase: HYS26_03665.
2) 4-Phospho-L-aspartate => L-Aspartate 4-semialdehyde. L-Aspartate 4-semialdehyde + Orthophosphate + NADP+ <=> 4-Phospho-L-aspartate + NADPH + H+ (R02291, EC 1.2.1.11). Catalysed by aspartate-semialdehyde dehydrogenase: asd (HYS26_03660).
3) L-Aspartate 4-semialdehyde => (2S,4S)-4-Hydroxy-2,3,4,5-tetrahydrodipicolinate. L-Aspartate 4-semialdehyde + Pyruvate <=> (2S,4S)-4-Hydroxy-2,3,4,5-tetrahydrodipicolinate + H2O (R10147, EC 4.3.3.7). Catalysed by 4-hydroxy-tetrahydrodipicolinate synthase: HYS26_03075.
4) (2S,4S)-4-Hydroxy-2,3,4,5-tetrahydrodipicolinate => 2,3,4,5-Tetrahydrodipicolinate. 2,3,4,5-Tetrahydrodipicolinate + NAD+ + H2O <=> (2S,4S)-4-Hydroxy-2,3,4,5-tetrahydrodipicolinate + NADH + H+ (R04198, EC 1.17.1.8). Catalysed by 4-hydroxy-tetrahydrodipicolinate reductase: dapB (HYS26_03070). Alternatively: 2,3,4,5-Tetrahydrodipicolinate + NADP+ + H2O <=> (2S,4S)-4-Hydroxy-2,3,4,5-tetrahydrodipicolinate + NADPH + H+ (R04199, EC 1.17.1.8). Catalysed by 4-hydroxy-tetrahydrodipicolinate reductase: dapB.
5) 2,3,4,5-Tetrahydrodipicolinate <=> LL-2,6-Diaminoheptanedioate. LL-2,6-Diaminoheptanedioate + 2-Oxoglutarate <=> 2,3,4,5-Tetrahydrodipicolinate + L-Glutamate + H2O (R07613, EC 2.6.1.83). Catalysed by LL-diaminopimelate aminotransferase: HYS26_03080.
6) LL-2,6-Diaminoheptanedioate <=> meso-2,6-Diaminoheptanedioate. Reaction R02735. No gene is listed for this step.
7) meso-2,6-Diaminoheptanedioate => L-Lysine. meso-2,6-Diaminoheptanedioate <=> L-Lysine + CO2 (R00451, EC 4.1.1.20). Catalysed by diaminopimelate decarboxylase: lysA (HYS26_03085).

Further reactions
meso-2,6-Diaminoheptanedioate => UDP-N-acetylmuramoyl-L-alanyl-gamma-D-glutamyl-meso-2,6-diaminopimelate. ATP + UDP-N-acetylmuramoyl-L-alanyl-D-glutamate + meso-2,6-Diaminoheptanedioate <=> ADP + Orthophosphate + UDP-N-acetylmuramoyl-L-alanyl-gamma-D-glutamyl-meso-2,6-diaminopimelate (R02788, EC 6.3.2.13). Catalysed by UDP-N-acetylmuramoyl-L-alanyl-D-glutamate--2,6-diaminopimelate ligase: murE (HYS26_00380).
UDP-N-acetylmuramoyl-L-alanyl-gamma-D-glutamyl-meso-2,6-diaminopimelate => UDP-N-acetylmuramoyl-L-alanyl-D-glutamyl-6-carboxy-L-lysyl-D-alanyl-D-alanine. ATP + UDP-N-acetylmuramoyl-L-alanyl-gamma-D-glutamyl-meso-2,6-diaminopimelate + D-Alanyl-D-alanine <=> ADP + Orthophosphate + UDP-N-acetylmuramoyl-L-alanyl-D-glutamyl-6-carboxy-L-lysyl-D-alanyl-D-alanine (R04617, EC 6.3.2.10). Catalysed by UDP-N-acetylmuramoyl-tripeptide--D-alanyl-D-alanine ligase: HYS26_02800.

Compounds on the reference map, across all species
Acetyl-CoA; 2-Oxoglutarate; L-Lysine; L-Aspartate; L-Homoserine; 2-Oxoadipate; L-Aspartate 4-semialdehyde; N6-(L-1,3-Dicarboxypropyl)-L-lysine; LL-2,6-Diaminoheptanedioate; meso-2,6-Diaminoheptanedioate; L-2-Aminoadipate; (R)-2-Hydroxybutane-1,2,4-tricarboxylate; 4-Phospho-L-aspartate; L-2-Amino-6-oxoheptanedioate; 2,3,4,5-Tetrahydrodipicolinate; (Z)-But-1-ene-1,2,4-tricarboxylate; L-2-Aminoadipate 6-semialdehyde; N6-Acetyl-LL-2,6-diaminoheptanedioate; N-Succinyl-LL-2,6-diaminoheptanedioate; N-Succinyl-2-L-amino-6-oxoheptanedioate; UDP-N-acetylmuramoyl-L-alanyl-gamma-D-glutamyl-meso-2,6-diaminopimelate; UDP-N-acetylmuramoyl-L-alanyl-D-glutamyl-6-carboxy-L-lysyl-D-alanyl-D-alanine; alpha-Aminoadipoyl-S-acyl enzyme; N-Acetyl-L-2-amino-6-oxopimelate; L-2-Aminoadipate adenylate; Homoisocitrate; L-Pyrrolysine; LysW-gamma-L-alpha-aminoadipate; LysW-gamma-L-alpha-aminoadipyl 6-phosphate; LysW-gamma-L-alpha-aminoadipate 6-semialdehyde; LysW-gamma-L-lysine; (2S,4S)-4-Hydroxy-2,3,4,5-tetrahydrodipicolinate; (2R,3R)-3-Methylornithine; (2R,3R)-3-Methylornithinyl-N6-lysine; (2R,3R)-3-Methylglutamyl-5-semialdehyde-N6-lysine

Related pathways
Glycolysis / Gluconeogenesis; Alanine, aspartate and glutamate metabolism; Glycine, serine and threonine metabolism; Peptidoglycan biosynthesis; Pyruvate metabolism
